Organism: Pseudalgibacter alginicilyticus. Proteins placed by automatic annotation (unreviewed entries).

Sub-pathway: CoA from (R)-pantothenate
Step 1 of 5: pantothenate kinase (EC 2.7.1.33). Genes: coaX (APS56_08610, A0A0P0CGF2)
  (R)-pantothenate + ATP = (R)-4'-phosphopantothenate + ADP + H(+) [RHEA:16373]
Step 3 of 5: phosphopantothenoylcysteine decarboxylase (EC 4.1.1.36); phosphopantothenate--cysteine ligase (CTP) (EC 6.3.2.5). Genes: coaBC (APS56_16385, A0A0P0D6Q8)
  N-[(R)-4-phosphopantothenoyl]-L-cysteine + H(+) = (R)-4'-phosphopantetheine + CO2 [RHEA:16793]
  (R)-4'-phosphopantothenate + L-cysteine + CTP = N-[(R)-4-phosphopantothenoyl]-L-cysteine + CMP + diphosphate + H(+) [RHEA:19397]
Step 4 of 5: pantetheine-phosphate adenylyltransferase (EC 2.7.7.3). Genes: coaD (APS56_14835, A0A0N7HYV8)
  (R)-4'-phosphopantetheine + ATP + H(+) = 3'-dephospho-CoA + diphosphate [RHEA:19801]
Step 5 of 5: dephospho-CoA kinase (EC 2.7.1.24). Genes: coaE (APS56_16415, A0A0P0CK53)
  3'-dephospho-CoA + ATP = ADP + CoA + H(+) [RHEA:18245]

Pathway: coenzyme A biosynthesis (cofactor biosynthesis) in Pseudalgibacter alginicilyticus.
